Pathway: Pyrimidine metabolism - Luteococcus struthionis OSA5
KEGG pathway lstr00240
Organism: Luteococcus struthionis OSA5
Genes are placed on KEGG's reference pathway by orthology. The organism may not use every step.
Only part of this genome's gene assignments is listed here.
Class: Metabolism > Nucleotide metabolism

Reactions:
  Orotate + 5-Phospho-alpha-D-ribose 1-diphosphate <=> Orotidine 5'-phosphate. Orotidine 5'-phosphate + Diphosphate <=> Orotate + 5-Phospho-alpha-D-ribose 1-diphosphate (R01870, EC 2.4.2.10). Catalysed by orotate phosphoribosyltransferase: pyrE (ACOAMO_02220).
  dTMP => dTDP. ATP + dTMP <=> ADP + dTDP (R02094, EC 2.7.4.9). Catalysed by dTMP kinase: tmk (ACOAMO_06930).
  dUMP => dUDP. ATP + dUMP <=> ADP + dUDP (R02098, EC 2.7.4.9). Catalysed by dTMP kinase: tmk.
